# Secondary metabolism > nitrogen-containing secondary compounds > betaines > betaine synthesis

Organism: Arabidopsis thaliana
Source: MapMan bin assignment (Mercator4 X4, Ensembl Plants 39)

Secondary metabolism > nitrogen-containing secondary compounds > betaines > betaine synthesis > betaine-aldehyde dehydrogenase (1):
- ALDH10A8 (aldehyde dehydrogenase 10A8)

Identifier: 9.3.2.1
Parent bin: Secondary metabolism > nitrogen-containing secondary compounds > betaines
Child terms with annotated genes: Secondary metabolism > nitrogen-containing secondary compounds > betaines > betaine synthesis > betaine-aldehyde dehydrogenase (1)
